Organism: Miscanthus sinensis
Source: MsinensisCyc enzyme list, placed on PMN pathways by enzyme name (computationally predicted pathway/genome database)

Reaction steps:
1. chorismate => prephenate (EC 5.4.99.5)
   enzyme: chorismate mutase, encoded by Misin08G060300, Misin06G271800, Misin07G299000, Misin05G280700, Misin13G118100, Misin07G063000
2. prephenate + L-glutamate <=> L-arogenate + 2-oxoglutarate (EC 2.6.1.79)
   no enzyme is linked to this step in the database
3. H+ + L-arogenate => CO2 + H2O + L-phenylalanine (EC 4.2.1.91)
   enzyme: arogenate dehydratase, encoded by Misin11G069500, Misin12G067900, Misin02G291100, Misin04G298900, Misin03G276300, Misin01G302500
4. L-arogenate + NADP+ => L-tyrosine + CO2 + NADPH (EC 1.3.1.78)
   enzyme: arogenate dehydrogenase, encoded by Misin18G258700, Misin18G259000, Misin18G159300, Misin19G228400, Misin19G228700, Misin19G154300
   follows step 2

Genes (18): Misin08G060300, Misin06G271800, Misin07G299000, Misin05G280700, Misin13G118100, Misin07G063000, Misin11G069500, Misin12G067900, Misin02G291100, Misin04G298900, Misin03G276300, Misin01G302500, Misin18G258700, Misin18G259000, Misin18G159300, Misin19G228400, Misin19G228700, Misin19G154300

This is the pathway superpathway of L-phenylalanine and L-tyrosine biosynthesis

Identifier: PWY-3481
Pathway class: Amino Acid Biosynthesis
Sub-pathways: L-phenylalanine biosynthesis II; L-tyrosine biosynthesis II
Evidence in the reference record: computational

Summary (from the reference record of this pathway):
The three aromatic amino acids tryptophan, tyrosine, and phenylalanine are all derived from a common precursor chorismate. In tyrosine and phenylalanine biosynthesis, chorismate is first converted to an intermediate prephenate. There are two possible routes to synthesize phenylalanine or tyrosine from the intermediate prephenate: 1) via arogenate by the activity of prephenate aminotransferase, illustrated here, or 2) via phenylpyruvate by the activity of prephenate dehydratase for phenylalanine synthesis, or via hydroxyphenylpyruvate by the activity of prephenate dehydrogenase for tyrosine synthesis. The latter route has been confirmed in many microorganisms including E.coli and yeast. In fact, the two alternative routes have been reported co-exist in microorganisms. However, compiling evidence suggests that many plants may only employ the arogenate route for phenylalanine and tyrosine synthesis. There is so far no sound evidence support the other route in plants.
